# Cc08_g09710 targets

Organism: Coffea canephora
Source: PlantRegMap
Method: promoter scan with the factor's binding motif, no further support

Genes with the motif in their promoter (232):
Cc06_g18160, Cc00_g10350, Cc10_g05630, Cc00_g33210, Cc00_g30620, Cc00_g23900, Cc07_g05200, Cc07_g02170, Cc07_g21370, Cc08_g01430, Cc00_g07360, Cc00_g04730, Cc04_g07240, Cc03_g05970, Cc10_g10880, Cc07_g06520, Cc00_g26740, Cc06_g20220, Cc08_g07280, Cc02_g17270, Cc00_g20540, Cc00_g34210, Cc02_g17750, Cc02_g34320, Cc02_g02920,
Cc07_g11630, Cc00_g26240, Cc02_g09050, Cc09_g07840, Cc01_g00410, Cc11_g04450, Cc08_g09080, Cc03_g07300, Cc01_g20620, Cc06_g16980, Cc01_g09200, Cc11_g01510, Cc06_g08520, Cc10_g14800, Cc06_g09170, Cc05_g11620, Cc00_g12860, Cc07_g13980, Cc02_g15530, Cc10_g05190, Cc00_g11650, Cc00_g33980, Cc11_g09770, Cc07_g09010, Cc02_g05910,
Cc01_g20610, Cc01_g12520, Cc00_g00680, Cc02_g28420, Cc10_g16220, Cc05_g08860, Cc02_g15900, Cc06_g04430, Cc08_g03980, Cc09_g04990, Cc02_g39110, Cc06_g14020, Cc00_g25520, Cc06_g18100, Cc00_g23710, Cc02_g14230, Cc03_g12040, Cc03_g08710, Cc05_g09910, Cc01_g19390, Cc07_g19650, Cc10_g02510, Cc00_g32120, Cc02_g07560, Cc01_g14050,
Cc05_g02010, Cc04_g12970, Cc06_g05410, Cc02_g00880, Cc00_g14360, Cc08_g11270, Cc02_g36480, Cc01_g09570, Cc02_g36250, Cc09_g07090, Cc09_g01250, Cc00_g24890, Cc03_g12110, Cc02_g33420, Cc04_g04180, Cc04_g08070, Cc08_g17030, Cc08_g11400, Cc02_g13750, Cc11_g13670, Cc07_g00830, Cc07_g05010, Cc10_g05070, Cc05_g06930, Cc02_g31820,
Cc02_g17090, Cc04_g11980, Cc07_g12930, Cc02_g38070, Cc07_g10240, Cc11_g07830, Cc10_g09290, Cc10_g10930, Cc10_g12130, Cc02_g09470, Cc04_g12940, Cc00_g10140, Cc00_g13340, Cc05_g07360, Cc07_g09390, Cc07_g15960, Cc08_g08260, Cc02_g19080, Cc02_g03990, Cc08_g00770, Cc10_g09300, Cc03_g04770, Cc04_g00400, Cc07_g00520, Cc04_g12610,
Cc06_g09310, Cc01_g05120, Cc04_g16390, Cc07_g14620, Cc05_g13420, Cc02_g29190, Cc00_g14720, Cc02_g13500, Cc02_g21080, Cc10_g01390, Cc00_g30730, Cc03_g05110, Cc04_g10100, Cc07_g18370, Cc00_g31010, Cc07_g04840, Cc08_g08880, Cc06_g11350, Cc07_g01920, Cc11_g16580, Cc02_g27930, Cc08_g10760, Cc00_g33910, Cc10_g08220, Cc06_g14370,
Cc07_g01170, Cc00_g06320, Cc02_g24990, Cc10_g10600, Cc00_g02080, Cc06_g00810, Cc06_g08470, Cc02_g10900, Cc06_g15550, Cc00_g23240, Cc07_g11930, Cc11_g12730, Cc06_g05280, Cc00_g19000, Cc06_g03170, Cc00_g24350, Cc08_g08540, Cc04_g03170, Cc07_g00200, Cc02_g22680, Cc03_g04050, Cc10_g16230, Cc02_g11120, Cc00_g11480, Cc00_g08950,
Cc09_g03180, Cc07_g18220, Cc00_g13940, Cc02_g27810, Cc07_g04860, Cc02_g17430, Cc05_g16330, Cc02_g25920, Cc08_g01730, Cc10_g06350, Cc10_g00640, Cc10_g16100, Cc00_g21730, Cc07_g19550, Cc11_g08090, Cc02_g15120, Cc07_g18900, Cc02_g08940, Cc01_g14040, Cc00_g02030, Cc07_g01720, Cc04_g03430, Cc06_g22990, Cc07_g07180, Cc10_g06650,
Cc01_g17850, Cc08_g02290, Cc03_g04280, Cc02_g39460, Cc01_g11670, Cc06_g01380, Cc07_g15170, Cc07_g06800, Cc04_g00540, Cc03_g09090, Cc04_g13220, Cc04_g15220, Cc08_g11240, Cc05_g12450, Cc06_g04390, Cc02_g28590, Cc02_g02230, Cc00_g06480, Cc02_g06560, Cc11_g05470, Cc02_g01720, Cc02_g26090, Cc05_g04030, Cc07_g05910, Cc02_g26880,
Cc02_g06030, Cc02_g08470, Cc00_g03870, Cc10_g10980, Cc01_g11220, Cc10_g08510, Cc02_g36200
